Aromatic amino acid biosynthesis in Paenalkalicoccus suaedae M4U3P1

Genome GCF_006965545.2 (Bacilli); 17 of 23 orthologous groups present.

- AroGA, 3-deoxy-D-arabino-heptulosonate 7-phosphate (DAHP) synthase (COG2876; EC 2.5.1.54): FLK61_RS14285 (WP_176010065.1, 364 aa)
- AroB, 3-dehydroquinate synthetase (COG0337; EC 4.2.3.4): FLK61_RS08975 (WP_176009132.1, 358 aa)
- AroQ, 3-dehydroquinate dehydratase (COG0757; EC 4.2.1.10): FLK61_RS08185 (WP_176008986.1, 142 aa)
- AroE, Shikimate 5-dehydrogenase (COG0169; EC 1.1.1.25): FLK61_RS07520 (WP_176008865.1, 282 aa)
- AroK, Shikimate kinase (COG0703; EC 2.7.1.71): FLK61_RS08105 (WP_176008971.1, 165 aa)
- AroA, 5-enolpyruvylshikimate-3-phosphate synthase (COG0128; EC 2.5.1.19): FLK61_RS09015 (WP_176009139.1, 430 aa)
- AroC, Chorismate synthase (COG0082; EC 4.2.3.5): FLK61_RS08970 (WP_176009131.1, 390 aa)
- PheA, Chorismate mutase (COG1605; EC 5.4.99.5): FLK61_RS14285 (WP_176010065.1, 364 aa)
- PheA2, Prephenate dehydratase (COG0077; EC 4.2.1.51): FLK61_RS07140 (WP_176008796.1, 294 aa)
- TyrA, Prephenate dehydrogenase (COG0287; EC 1.3.1.12): FLK61_RS09010 (WP_176009138.1, 367 aa)
- TrpE, Anthranilate/para-aminobenzoate synthases component I (COG0147): FLK61_RS00825 (WP_176007678.1, 476 aa), FLK61_RS08980 (WP_176009133.1, 499 aa)
- PabA, Anthranilate/para-aminobenzoate synthase component II (glutamine amidotransferase) (COG0512): FLK61_RS00830 (WP_176007679.1, 198 aa)
- TrpD, Anthranilate phosphoribosyltransferase glycosyltransferase domain (COG0547; EC 2.4.2.18): FLK61_RS08985 (WP_176009134.1, 334 aa)
- TrpF, Phosphoribosylanthranilate isomerase (COG0135; EC 5.3.1.24): FLK61_RS08995 (WP_176009135.1, 608 aa)
- TrpC, Indole-3-glycerol phosphate synthase (COG0134; EC 4.1.1.48): FLK61_RS08990 (WP_249777708.1, 256 aa)
- TrpA, Tryptophan synthase alpha chain (COG0159; EC 4.2.1.20): FLK61_RS09000 (WP_176009136.1, 264 aa)
- TrpB, Tryptophan synthase beta chain (COG0133; EC 4.2.1.20): FLK61_RS08995 (WP_176009135.1, 608 aa)
Not found in this genome: AroG1 (COG0722), AroG2 (COG3200), AroD (COG0710), AroK2 (COG1685), AroH (COG4401), TrpB2 (COG1350)
